Guanine degradation in Delphinapterus leucas

Class: Purine metabolism. Proteins placed by automatic annotation (unreviewed entries).

Sub-pathway: xanthine from guanine
Step 1 of 1: guanine deaminase (EC 3.5.4.3). Genes: GDA (A0A2Y9N4Q6)
  guanine + H2O + H(+) = xanthine + NH4(+) [RHEA:14665]
